Oxidoreductases: acting on diphenols and related substances as donors (EC 1.10) in the metabolic network rhea_YERPE of Yersinia pestis

- superoxide oxidase: a ubiquinone + 2 superoxide <=> a ubiquinol + 2 O2 [generic compartment 1]. Genes: YPO3321. EC 1.10.3.17
